L-fucose degradation in Vibrio tapetis subsp. tapetis

Class: Carbohydrate degradation. Proteins placed by automatic annotation (unreviewed entries).

Sub-pathway: L-lactaldehyde and glycerone phosphate from L-fucose
Step 1 of 3: L-fucose isomerase (EC 5.3.1.25). Genes: fucI (VTAP4600_A1786, A0A2N8ZCZ9)
  L-fucose = L-fuculose [RHEA:17233]
